Carbohydrate metabolism > nucleotide sugar biosynthesis > UDP-L-arabinose biosynthesis > salvage biosynthesis
Cardamine hirsuta, MapMan bin assignment (PLAZA 5.0)

Identifier: 3.13.7.2
Parent bin: Carbohydrate metabolism > nucleotide sugar biosynthesis > UDP-L-arabinose biosynthesis
Child terms with annotated genes: Carbohydrate metabolism > nucleotide sugar biosynthesis > UDP-L-arabinose biosynthesis > salvage biosynthesis > L-arabinose kinase (2)

Carbohydrate metabolism > nucleotide sugar biosynthesis > UDP-L-arabinose biosynthesis > salvage biosynthesis > L-arabinose kinase (2):
- CARHR153820
- CARHR222420
